O-Antigen nucleotide sugar biosynthesis - Gardnerella piotii
KEGG pathway gpt00541
Organism: Gardnerella piotii (Prokaryotes > Bacteria > Actinomycetota > Gardnerella)
Genes are placed on KEGG's reference pathway by orthology. The organism may not use every step.
Only part of this genome's gene assignments is listed here.
Class: Metabolism > Glycan biosynthesis and metabolism

## dTDP-L-Rha biosynthesis, Glc-1P => dTDP-L-Rha (module M00793, complete in this genome)
1. D-Glucose 1-phosphate => dTDP-glucose. dTTP + D-Glucose 1-phosphate <=> Diphosphate + dTDP-glucose (R02328, EC 2.7.7.24). Catalysed by glucose-1-phosphate thymidylyltransferase: rfbA (K9E43_02315).
2. dTDP-glucose => dTDP-4-oxo-6-deoxy-D-glucose. dTDP-glucose <=> dTDP-4-oxo-6-deoxy-D-glucose + H2O (R06513, EC 4.2.1.46). Catalysed by dTDP-glucose 4,6-dehydratase: rfbB (K9E43_02305).
3. dTDP-4-oxo-6-deoxy-D-glucose => dTDP-4-dehydro-beta-L-rhamnose. Reaction R06514.
4. dTDP-4-dehydro-beta-L-rhamnose => dTDP-L-rhamnose. Reaction R02777.

## Further reactions
N-Acetyl-alpha-D-glucosamine 1-phosphate => UDP-N-acetyl-alpha-D-glucosamine. UTP + N-Acetyl-alpha-D-glucosamine 1-phosphate <=> Diphosphate + UDP-N-acetyl-alpha-D-glucosamine (R00416, EC 2.7.7.23). Catalysed by bifunctional UDP-N-acetylglucosamine pyrophosphorylase / glucosamine-1-phosphate N-acetyltransferase: glmU (K9E43_01035).

## Modules complete in this genome
dTDP-L-Rha biosynthesis, Glc-1P => dTDP-L-Rha (M00793)
